Organism: Streptomyces luteogriseus. Proteins placed by automatic annotation (unreviewed entries).

Sub-pathway: malonyl-CoA from acetyl-CoA
Step 1 of 1: acetyl-CoA carboxytransferase (EC 2.1.3.15). Genes: BJ965_005309 (A0A7W7GHI4)
  N(6)-carboxybiotinyl-L-lysyl-[protein] + acetyl-CoA = N(6)-biotinyl-L-lysyl-[protein] + malonyl-CoA [RHEA:54728]

Pathway: malonyl-CoA biosynthesis (lipid metabolism) in Streptomyces luteogriseus.
